Photosynthesis > photophosphorylation > photosystem II > PS-II complex > component PsbR
Actinidia chinensis, MapMan bin assignment (PLAZA 5.0)

Identifier: 1.1.1.2.8
Parent bin: Photosynthesis > photophosphorylation > photosystem II > PS-II complex

Genes assigned to this bin (1):
- Actinidia37109
